MapMan bin: Vesicle trafficking > post-Golgi trafficking > vacuolar protein sorting > regulatory factor (COV1)
Species: Miscanthus sinensis
Database: MapMan bin assignment (PLAZA 5.0)
Identifier: 22.3.3.3
Parent bin: Vesicle trafficking > post-Golgi trafficking > vacuolar protein sorting

Genes assigned to this bin (11):
- Misin05G365000
- Misin06G337300
- Misin07G116000
- Misin08G116200
- Misin14G088600
- Misin15G108700
- Misin15G109500
- Misin16G158500
- Misin16G203700
- Misin17G154400
- Misin17G210100
